Organism: Geodermatophilus obscurus. Proteins placed by automatic annotation (unreviewed entries).

Sub-pathway: L-glutamate 5-semialdehyde from L-glutamate
Step 1 of 2: glutamate 5-kinase (EC 2.7.2.11). Genes: proB (SAMN05660359_03838, A0A1I5HP79)
  L-glutamate + ATP = L-glutamyl 5-phosphate + ADP [RHEA:14877]
Step 2 of 2: glutamate-5-semialdehyde dehydrogenase (EC 1.2.1.41). Genes: proA (SAMN05660359_03828, A0A1I5HMS9)
  L-glutamate 5-semialdehyde + phosphate + NADP(+) = L-glutamyl 5-phosphate + NADPH + H(+) [RHEA:19541]

Sub-pathway: L-proline from L-glutamate 5-semialdehyde
Step 1 of 1: pyrroline-5-carboxylate reductase (EC 1.5.1.2). Genes: proC (SAMN05660359_01846, A0A1I5F3S3)
  L-proline + NAD(+) = (S)-1-pyrroline-5-carboxylate + NADH + 2 H(+) [RHEA:14105]
  L-proline + NADP(+) = (S)-1-pyrroline-5-carboxylate + NADPH + 2 H(+) [RHEA:14109]

Pathway: L-proline biosynthesis (amino-acid biosynthesis) in Geodermatophilus obscurus.
